One subsystem of EMBL GEMs Rhodoblastus acidophilus DSM 137, a genome-scale metabolic model of Rhodoblastus acidophilus DSM 137: 5 reactions and 1 gene.
The model file names no subsystems; reactions are grouped by the subsystem or pathway that their identifiers have in BiGG, VMH, KEGG or MetaCyc, so a group may be only a fragment of its pathway.

1. Benzoylsuccinyl-CoA thiolase
   CoA + 4 H+ + O-Succinylbenzoyl-CoA ⇌ Succinyl-CoA + Benzoyl-CoA  (cytosol)

2. Succinyl:benzoate CoA transferase
   4 H+ + Succinyl-CoA + Benzoate ⇌ Succinate + Benzoyl-CoA  (cytosol)
   Genes: WP_088520846.1

3. Succinyl:4-hydroxybenzoate CoA transferase
   4-Hydroxybenzoate + Succinyl-CoA ⇌ Succinate + 4 hydroxybenoyl CoA  (cytosol)
   Genes: WP_088520846.1

4. Benzyl alcohol dehydrogenase, EC 1.1.1.90
   NAD+ + Benzyl alcohol ⇌ H+ + NADH + Benzaldehyde  (cytosol)

5. Benzaldehyde dehydrogenase, EC 1.2.1.29
   H2O + NAD+ + Benzaldehyde → 2 H+ + NADH + Benzoate  (cytosol)

Subsystem: Aromatic Compound degradation